Arginine and proline metabolism - Naumovozyma castellii
KEGG pathway ncs00330
Organism: Naumovozyma castellii (Eukaryotes > Fungi > Ascomycetes > Saccharomycetes)
Derived from the reference map by orthology, which does not show that the pathway is active here.
Class: Metabolism > Amino acid metabolism

Proline metabolism (module M00972, complete in this genome):
Step 1: L-Ornithine <=> L-Glutamate 5-semialdehyde. L-Ornithine + 2-Oxoglutarate <=> L-Glutamate 5-semialdehyde + L-Glutamate (R00667, EC 2.6.1.13). Catalysed by ornithine--oxo-acid transaminase: NCAS0J01940 (NCAS_0J01940).
Step 2: L-Glutamate 5-semialdehyde <=> (S)-1-Pyrroline-5-carboxylate. L-Glutamate 5-semialdehyde <=> (S)-1-Pyrroline-5-carboxylate + H2O (R03314). Non-enzymatic.
Step 3: (S)-1-Pyrroline-5-carboxylate <=> L-Proline. L-Proline + NAD+ <=> (S)-1-Pyrroline-5-carboxylate + NADH + H+ (R01248, EC 1.5.1.2). Catalysed by pyrroline-5-carboxylate reductase: NCAS0A14990 (NCAS_0A14990). Alternatively: L-Proline + NADP+ <=> (S)-1-Pyrroline-5-carboxylate + NADPH + H+ (R01251, EC 1.5.1.2). Catalysed by pyrroline-5-carboxylate reductase: NCAS0A14990.
Step 4: L-Proline => (S)-1-Pyrroline-5-carboxylate. L-Proline + Quinone <=> (S)-1-Pyrroline-5-carboxylate + Hydroquinone (R01253, EC 1.5.5.2). Catalysed by proline dehydrogenase: NCAS0C03160 (NCAS_0C03160).

Proline biosynthesis, glutamate => proline (module M00015, complete in this genome):
Step 1: L-Glutamate => L-Glutamyl 5-phosphate. ATP + L-Glutamate <=> ADP + L-Glutamyl 5-phosphate (R00239, EC 2.7.2.11). Catalysed by glutamate 5-kinase: NCAS0A01340 (NCAS_0A01340), NCAS0F02670 (NCAS_0F02670).
Step 2: L-Glutamyl 5-phosphate => L-Glutamate 5-semialdehyde. L-Glutamate 5-semialdehyde + Orthophosphate + NADP+ <=> L-Glutamyl 5-phosphate + NADPH + H+ (R03313, EC 1.2.1.41). Catalysed by glutamate-5-semialdehyde dehydrogenase: NCAS0I00390 (NCAS_0I00390).
Step 3: L-Glutamate 5-semialdehyde <=> (S)-1-Pyrroline-5-carboxylate. L-Glutamate 5-semialdehyde <=> (S)-1-Pyrroline-5-carboxylate + H2O (R03314). Non-enzymatic.
Step 4: (S)-1-Pyrroline-5-carboxylate <=> L-Proline. Reaction R01251 (NCAS0A14990), as in step 3 of module M00972.

Polyamine biosynthesis, arginine => ornithine => putrescine (module M00134, complete in this genome):
Step 1: L-Arginine => L-Ornithine. L-Arginine + H2O <=> L-Ornithine + Urea (R00551, EC 3.5.3.1). Catalysed by arginase: NCAS0C01810 (NCAS_0C01810).
Step 2: L-Ornithine => Putrescine. L-Ornithine <=> Putrescine + CO2 (R00670, EC 4.1.1.17). Catalysed by ornithine decarboxylase: NCAS0A02640 (NCAS_0A02640).

Polyamine biosynthesis, arginine => agmatine => putrescine => spermidine (module M00133, partly present):
Step 1: L-Arginine => Agmatine. Reaction R00566. No gene is listed for this step.
Step 2: Agmatine => Putrescine. Reaction R01157. No gene is listed for this step.
Step 3: New starting compound: S-Adenosyl-L-methionine => S-Adenosylmethioninamine. S-Adenosyl-L-methionine + H+ <=> S-Adenosylmethioninamine + CO2 (R00178, EC 4.1.1.50). Catalysed by S-adenosylmethionine decarboxylase: NCAS0C00670 (NCAS_0C00670).
Step 4: S-Adenosylmethioninamine + Putrescine => Spermidine. S-Adenosylmethioninamine + Putrescine <=> 5'-Methylthioadenosine + Spermidine (R01920, EC 2.5.1.16). Catalysed by spermidine synthase: NCAS0I01080 (NCAS_0I01080).

Further reactions:
- N4-Acetylaminobutanal => 4-Acetamidobutanoate. N4-Acetylaminobutanal + NAD+ + H2O <=> 4-Acetamidobutanoate + NADH + H+ (R05050, EC 1.2.1.3). Catalysed by aldehyde dehydrogenase (NAD+): NCAS0C02220 (NCAS_0C02220), NCAS0D00880 (NCAS_0D00880), NCAS0E03390 (NCAS_0E03390), NCAS0F01510 (NCAS_0F01510), NCAS0I00370 (NCAS_0I00370).
- L-Glutamate 5-semialdehyde => L-Glutamate. L-Glutamate 5-semialdehyde + NADP+ + H2O <=> L-Glutamate + NADPH + H+ (R13148, EC 1.2.1.88). Catalysed by 1-pyrroline-5-carboxylate dehydrogenase: NCAS0A01390 (NCAS_0A01390).
- 4-Guanidinobutanamide => 4-Guanidinobutanoate. 4-Guanidinobutanamide + H2O <=> 4-Guanidinobutanoate + Ammonia (R03180, EC 3.5.1.4). Catalysed by amidase: NCAS0B02580 (NCAS_0B02580).
- 4-Aminobutyraldehyde => 4-Aminobutanoate. 4-Aminobutyraldehyde + NADP+ + H2O <=> 4-Aminobutanoate + NADPH + H+ (R01986, EC 1.2.1.3). Catalysed by aldehyde dehydrogenase (NAD+): NCAS0C02220, NCAS0D00880, NCAS0E03390, NCAS0F01510, NCAS0I00370.
- 4-Aminobutyraldehyde => 4-Aminobutanoate. 4-Aminobutyraldehyde + NAD+ + H2O <=> 4-Aminobutanoate + NADH + H+ (R02549, EC 1.2.1.3). Catalysed by aldehyde dehydrogenase (NAD+): NCAS0C02220, NCAS0D00880, NCAS0E03390, NCAS0F01510, NCAS0I00370.
- S-Adenosylmethioninamine + Spermidine => Spermine. S-Adenosylmethioninamine + Spermidine <=> 5'-Methylthioadenosine + Spermine (R02869, EC 2.5.1.22). Catalysed by spermine synthase: NCAS0C03110 (NCAS_0C03110).
- Spermine => Spermidine. Spermine + Oxygen + H2O <=> Spermidine + 3-Aminopropanal + Hydrogen peroxide (R09076, EC 1.5.3.17). Catalysed by polyamine oxidase: NCAS0A12730 (NCAS_0A12730).
- Spermidine => Putrescine. Spermidine + Oxygen + H2O <=> Putrescine + 3-Aminopropanal + Hydrogen peroxide (R09077, EC 1.5.3.17). Catalysed by polyamine oxidase: NCAS0A12730.
- Creatinine => N-Methylhydantoin. Creatinine + H2O <=> N-Methylhydantoin + Ammonia (R02922, EC 3.5.4.21). Catalysed by cytosine/creatinine deaminase: NCAS0A11090 (NCAS_0A11090).
- L-Glutamate 5-semialdehyde => L-Glutamate. L-Glutamate 5-semialdehyde + NAD+ + H2O <=> L-Glutamate + NADH + H+ (R00245, EC 1.2.1.88). Catalysed by 1-pyrroline-5-carboxylate dehydrogenase: NCAS0A01390.
- L-Glutamate 5-semialdehyde => N-Acetyl-L-glutamate 5-semialdehyde. Acetyl-CoA + L-Glutamate 5-semialdehyde <=> CoA + N-Acetyl-L-glutamate 5-semialdehyde (R12085, EC 2.3.1.271). Catalysed by L-glutamate-5-semialdehyde N-acetyltransferase: NCAS0B01570 (NCAS_0B01570).
- (S)-1-Pyrroline-5-carboxylate => L-Glutamate. (S)-1-Pyrroline-5-carboxylate + NAD+ + 2 H2O <=> L-Glutamate + NADH + H+ (R00707, EC 1.2.1.88). Catalysed by 1-pyrroline-5-carboxylate dehydrogenase: NCAS0A01390.
- L-1-Pyrroline-3-hydroxy-5-carboxylate => Hydroxyproline. Hydroxyproline + NAD+ <=> L-1-Pyrroline-3-hydroxy-5-carboxylate + NADH + H+ (R03291, EC 1.5.1.2). Catalysed by pyrroline-5-carboxylate reductase: NCAS0A14990.
- L-1-Pyrroline-3-hydroxy-5-carboxylate => Hydroxyproline. Hydroxyproline + NADP+ <=> L-1-Pyrroline-3-hydroxy-5-carboxylate + NADPH + H+ (R03293, EC 1.5.1.2). Catalysed by pyrroline-5-carboxylate reductase: NCAS0A14990.
- L-4-Hydroxyglutamate semialdehyde => L-erythro-4-Hydroxyglutamate. L-erythro-4-Hydroxyglutamate + NADH + H+ <=> L-4-Hydroxyglutamate semialdehyde + NAD+ + H2O (R05051, EC 1.2.1.88). Catalysed by 1-pyrroline-5-carboxylate dehydrogenase: NCAS0A01390.
- L-erythro-4-Hydroxyglutamate => (4R)-4-Hydroxy-2-oxoglutarate. L-erythro-4-Hydroxyglutamate + 2-Oxoglutarate <=> (4R)-4-Hydroxy-2-oxoglutarate + L-Glutamate (R05052, EC 2.6.1.1). Catalysed by aspartate aminotransferase, cytoplasmic: NCAS0A04170 (NCAS_0A04170); aspartate aminotransferase, mitochondrial: NCAS0A05730 (NCAS_0A05730).
- L-1-Pyrroline-3-hydroxy-5-carboxylate => L-erythro-4-Hydroxyglutamate. L-1-Pyrroline-3-hydroxy-5-carboxylate + NAD+ + 2 H2O <=> L-erythro-4-Hydroxyglutamate + NADH + H+ (R04444, EC 1.2.1.88). Catalysed by 1-pyrroline-5-carboxylate dehydrogenase: NCAS0A01390.
- L-1-Pyrroline-3-hydroxy-5-carboxylate => L-erythro-4-Hydroxyglutamate. L-1-Pyrroline-3-hydroxy-5-carboxylate + NADP+ + 2 H2O <=> L-erythro-4-Hydroxyglutamate + NADPH + H+ (R04445, EC 1.2.1.88). Catalysed by 1-pyrroline-5-carboxylate dehydrogenase: NCAS0A01390.
- D-Proline => 1-Pyrroline-2-carboxylate. D-Proline + Oxygen <=> 1-Pyrroline-2-carboxylate + Hydrogen peroxide (R02894, EC 1.4.3.3). Catalysed by D-amino-acid oxidase: NCAS0J00530 (NCAS_0J00530).

Modules complete in this genome:
- Polyamine biosynthesis, arginine => ornithine => putrescine (M00134)
- Proline biosynthesis, glutamate => proline (M00015)
- Proline degradation, proline => glutamate (M00970)
- Proline metabolism (M00972)
